mTOR signaling pathway - Pseudoliparis swirei (Mariana hadal snailfish)
KEGG pathway pswi04150
Organism: Pseudoliparis swirei (Mariana hadal snailfish) (Eukaryotes > Animals > Fishes > other Teleostei)
Derived from the reference map by orthology, which does not show that the pathway is active here.
Class: Environmental Information Processing > Signal transduction

The mammalian (mechanistic) target of rapamycin (mTOR) is a highly conserved serine/threonine protein kinase, which exists in two complexes termed mTOR complex 1 (mTORC1) and 2 (mTORC2). mTORC1 contains mTOR, Raptor, PRAS40, Deptor, mLST8, Tel2 and Tti1. mTORC1 is activated by the presence of growth factors, amino acids, energy status, stress and oxygen levels to regulate several biological processes, including lipid metabolism, autophagy, protein synthesis and ribosome biogenesis. On the other hand, mTORC2, which consists of mTOR, mSin1, Rictor, Protor, Deptor, mLST8, Tel2 and Tti1, responds to growth factors and controls cytoskeletal organization, metabolism and survival.

Interactions and regulation (reference wiring, genes placed by orthology):
* L-Leucine inhibits sesn2.
* sesn2 inhibits mios group (mios, seh1l, wdr24, wdr59, sec13).
* mios group inhibits depdc5/nprl2/nprl3.
* depdc5/nprl2/nprl3 inhibits rraga.
* rraga binds rragcb/rragd/rragca.
* L-Arginine inhibits castor1.
* castor1 inhibits mios group.
* castor1 binds castor2.
* slc7a5/130199753 [SLC7A5] binds slc3a2a/130201584 [SLC3A2]/si:dkey-202g17.3.
* AMP activates prkaa2/prkaa1.
* prkaa2/prkaa1 activates the complex of tsc1a/tsc1b/tsc2 + tbc1d7 by phosphorylation.
* prkaa2/prkaa1 inhibits mtor by phosphorylation.
* The complex of tsc1a/tsc1b/tsc2 + tbc1d7 inhibits rheb/rhebl1.
* rheb/rhebl1 activates mtor.
* mtor binds mlst8, telo2, rptor and tti1.
* mtor activates clip1a/clip1b, 130200628 [GRB10]/130212551 [GRB10], lpin1a group (lpin1a, lpin2, lpin1b, 130206182 [LPIN], 130208337 [LPIN]) and rps6kb1a/rps6kb1b/130190011 [RPS6KB] by phosphorylation.
* mtor inhibits ulk1a/ulk1b/ulk2 and 130196536 [EIF4EBP1]/130205599 [EIF4EBP1] by phosphorylation.
* telo2 binds tti1.
* 130196536 [EIF4EBP1]/130205599 [EIF4EBP1] inhibits eif4e2 group (eif4e2, eif4eb, eif4e1c, 130209855 [EIF4E]).
* rps6kb1a/rps6kb1b/130190011 [RPS6KB] activates 130208362 [EIF4B] and rps6 by phosphorylation.
* The complex of stk11 + strada/stradb + cab39l/cab39l1/cab39 activates prkaa2/prkaa1 by phosphorylation.
* slc38a9 activates lamtor1 group (lamtor1, lamtor2, lamtor3, lamtor4).
* lamtor1 group activates the complex of rraga + rragcb/rragd/rragca.
* The complex of rraga + rragcb/rragd/rragca activates mtor.
* atp6v1ab group (atp6v1ab, atp6v1b2a, atp6v1c1b, atp6v1c2, atp6v1d, atp6v1e1a, atp6v1e1b, atp6v1f, atp6v1g1, atp6v1h, 130189776 [ATPeV1A], 130188014 [ATPeV1C]) activates lamtor1 group.
* fnip1 binds flcn.
* The complex of flcn + fnip1 activates the complex of rraga + rragcb/rragd/rragca.
* skp2 inhibits rraga by ubiquitination.
* rnf152 inhibits rraga by ubiquitination.
* wnt1 group (wnt1, wnt2, wnt3a, wnt3, wnt4, wnt4b, wnt5a, wnt5b, wnt6b, wnt7bb, wnt7ab, wnt7ba, wnt7aa, wnt8b, wnt9b, wnt9a, wnt10b, wnt10a, wnt11, wnt16, 130199368 [WNT2], 130208911 [WNT2], 130210086 [WNT8], 130210110 [WNT8]) activates the complex of fzd1 group (fzd1, fzd2, fzd3a, fzd4, fzd5, fzd8a, fzd10, fzd9b, 130207579 [FZD1_7], 130193185 [FZD3], 130197907 [FZD5_8], 130212645 [FZD6]) + lrp5/lrp6.
* The complex of fzd1 group + lrp5/lrp6 activates dvl1a/dvl2/130198133 [DVL].
* dvl1a/dvl2/130198133 [DVL] inhibits gsk3ba.
* gsk3ba activates the complex of tsc1a/tsc1b/tsc2 + tbc1d7 by phosphorylation.
* fzd1 group binds lrp5/lrp6.
* tnfrsf1a/130199677 [TNFRSF1A] activates ikbkb.
* ikbkb inhibits the complex of tsc1a/tsc1b/tsc2 + tbc1d7 by phosphorylation.
* ddit4 activates the complex of tsc1a/tsc1b/tsc2 + tbc1d7.
* deptor/si:dkeyp-97e7.9 inhibits mtor.
* ptena inhibits Phosphatidylinositol-3,4,5-trisphosphate by phosphorylation.
* Phosphatidylinositol-3,4,5-trisphosphate activates pdpk1b.
* pdpk1b activates akt3b group (akt3b, akt1, akt3a, akt2, 130210815 [AKT]) by phosphorylation.
* akt3b group activates 130203616 [IKBKA]/130207612 [IKBKA].
* akt3b group inhibits akt1s1 and the complex of tsc1a/tsc1b/tsc2 + tbc1d7 by phosphorylation.
* akt1s1 inhibits rptor and mtor.
* 130203616 [IKBKA]/130207612 [IKBKA] activates mtor by phosphorylation.
* mtor binds 130196240 [RICTOR].
* mtor activates rhoab group (rhoab, rhoca, 130199147 [RHOA], 130199381 [RHOA], 130199386 [RHOA], 130208155 [RHOA]), prkcab group (prkcab, prkcg, 130189644 [PRKCA], 130188608 [PRKCB], 130190241 [PRKCB]) and sgk1/si:ch211-195b13.1 by phosphorylation.
* 130196240 [RICTOR] binds mapkap1 and prr5a/130195319 [PRR5]/130200897 [PRR5].
* igf1 group (igf1, 130200048 [IGF1], 130212676 [IGF1], 130213272 [IGF1], 130213274 [IGF1], 130213275 [IGF1], 130213282 [IGF1]) activates igf1rb/igf1ra/insra.
* igf1rb/igf1ra/insra activates grb2b/grb2a and si:ch211-284e13.4/si:ch73-335l21.1.
* grb2b/grb2a activates sos2.
* sos2 activates kras/130195891 [HRAS]/zgc:55558.
* kras/130195891 [HRAS]/zgc:55558 activates braf/raf1a.
* braf/raf1a activates map2k1/map2k2a by phosphorylation.
* map2k1/map2k2a activates mapk3/mapk1 by phosphorylation.
* mapk3/mapk1 activates rps6ka1 group (rps6ka1, rps6ka3b, rps6kal, 130193190 [RPS6KA]) by phosphorylation.
* mapk3/mapk1 inhibits the complex of tsc1a/tsc1b/tsc2 + tbc1d7 by phosphorylation.
* rps6ka1 group inhibits the complex of tsc1a/tsc1b/tsc2 + tbc1d7 by phosphorylation.
* si:ch211-284e13.4/si:ch73-335l21.1 activates pik3cd group (pik3cd, pik3cb, pik3r3b, pik3r2, pik3r1, 130193754 [PIK3CA_B_D], 130198080 [PIK3CA_B_D], 130212043 [PIK3CA_B_D], 130194122 [PIK3R1_2_3], 130196195 [PIK3R1_2_3], 130197660 [PIK3R1_2_3]) by phosphorylation.
* pik3cd group activates Phosphatidylinositol-3,4,5-trisphosphate.
* pik3cd group activates mtor by phosphorylation.
* 130200628 [GRB10]/130212551 [GRB10] inhibits igf1rb/igf1ra/insra.
* rps6kb1a/rps6kb1b/130190011 [RPS6KB] inhibits si:ch211-284e13.4/si:ch73-335l21.1 by phosphorylation.

Genes:
* 130188014: V-type H+-transporting ATPase subunit C [K02148]
* strada (130188187): STE20-related kinase adapter protein alpha isoform X1 [K08271]
* depdc5 (130188198): LOW QUALITY PROTEIN: GATOR complex protein DEPDC5 [K20404]
* fzd2 (130188244): frizzled-2 [K02235]
* akt1s1 (130188581): uncharacterized protein akt1s1 [K16184]
* 130188608: protein kinase C beta type-like isoform X1 [K19662; EC 2.7.11.13]
* grb2b (130188804): growth factor receptor-bound protein 2b [K04364]
* wnt9b (130188916): LOW QUALITY PROTEIN: protein Wnt-9b [K01064]
* prkcab (130188951): protein kinase C alpha type isoform X1 [K02677; EC 2.7.11.13]
* zgc:55558 (130189051): GTPase KRas [K07827]
* rps6kb1a (130189125): ribosomal protein S6 kinase beta-1 [K04688; EC 2.7.11.1]
* nprl3 (130189290): GATOR complex protein NPRL3 isoform X1 [K20406]
* mapk3 (130189362): mitogen-activated protein kinase 3 [K04371; EC 2.7.11.24]
* akt3b (130189546): RAC-gamma serine/threonine-protein kinase [K04456; EC 2.7.11.1]
* 130189644: protein kinase C alpha type-like [K02677; EC 2.7.11.13]
* 130189776: V-type proton ATPase catalytic subunit A-like [K02145; EC 7.1.2.2]
* grb2a (130189891): growth factor receptor-bound protein 2a [K04364]
* 130190011: ribosomal protein S6 kinase beta-2-like [K04688; EC 2.7.11.1]
* 130190241: protein kinase C beta type isoform X1 [K19662; EC 2.7.11.13]
* rps6 (130190408): 40S ribosomal protein S6 [K02991]
* tsc2 (130190568): LOW QUALITY PROTEIN: tuberin [K07207]
* rptor (130190639): regulatory-associated protein of mTOR [K07204]
* si:ch211-284e13.4 (130191646): insulin receptor substrate 1-B [K16172]
* castor2 (130191747): LOW QUALITY PROTEIN: cytosolic arginine sensor for mTORC1 subunit 2 [K23081]
* wdr59 (130192169): GATOR complex protein WDR59 [K20409]
* igf1rb (130192406): insulin-like growth factor 1b receptor isoform X1 [K05087; EC 2.7.10.1]
* atp6v1c1b (130192826): V-type proton ATPase subunit C 1-B [K02148]
* lpin1a (130192842): phosphatidate phosphatase LPIN1 [K15728; EC 3.1.3.4]
* 130193185: frizzled-3-like isoform X1 [K02329]
* 130193190: ribosomal protein S6 kinase alpha-2-like isoform X1 [K04373; EC 2.7.11.1]
* 130193754: phosphatidylinositol 4,5-bisphosphate 3-kinase catalytic subunit alpha isoform-like [K00922; EC 2.7.1.153]
* pik3r3b (130193807): phosphoinositide-3-kinase, regulatory subunit 3b (gamma) isoform X1 [K02649]
* tbc1d7 (130193812): TBC1 domain family member 7 [K20396]
* 130194122: phosphatidylinositol 3-kinase regulatory subunit beta-like [K02649]
* map2k2a (130194253): dual specificity mitogen-activated protein kinase kinase 2a [K04369; EC 2.7.12.2]
* prkaa2 (130194460): 5'-AMP-activated protein kinase catalytic subunit alpha-2 [K07198; EC 2.7.11.31]
* wnt2 (130194637): protein Wnt-2 isoform X1 [K00182]
* lrp5 (130194667): low-density lipoprotein receptor-related protein 5 isoform X1 [K03068]
* atp6v1e1a (130194704): V-type proton ATPase subunit E 1a [K02150]
* igf1ra (130194898): insulin-like growth factor 1a receptor [K05087; EC 2.7.10.1]
* map2k1 (130194985): dual specificity mitogen-activated protein kinase kinase 1 [K04368; EC 2.7.12.2]
* wnt7bb (130195162): protein Wnt-7b [K00572]
* prr5a (130195201): proline-rich protein 5a isoform X1 [K20411]
* kras (130195239): GTPase KRas isoform X1 [K07827]
* 130195319: proline-rich protein 5-like isoform X1 [K20411]
* 130195891: GTPase HRas [K02833]
* slc7a5 (130195936): large neutral amino acids transporter small subunit 1 [K13780]
* si:ch211-195b13.1 (130196062): STKc_SGK domain-containing protein isoform X1 [K13302; EC 2.7.11.1]
* 130196195: phosphatidylinositol 3-kinase regulatory subunit alpha-like [K02649]
* ikbkb (130196210): inhibitor of nuclear factor kappa-B kinase subunit beta isoform X1 [K07209; EC 2.7.11.10]
* 130196240: rapamycin-insensitive companion of mTOR-like isoform X1 [K08267]
* clip1a (130196351): CAP-Gly domain-containing linker protein 1 isoform X1 [K10421]
* sesn2 (130196366): sestrin-2 [K20394]
* ulk1a (130196368): serine/threonine-protein kinase ULK1a isoform X1 [K21357; EC 2.7.11.1]
* mapk1 (130196458): mitogen-activated protein kinase 1 [K04371; EC 2.7.11.24]
* fzd10 (130196503): frizzled-10 [K02842]
* castor1 (130196528): cytosolic arginine sensor for mTORC1 subunit 1 isoform X1 [K23080]
* 130196536: eukaryotic translation initiation factor 4E binding protein 1 [K07205]
* tsc1a (130196757): TSC complex subunit 1a isoform X1 [K07206]
* stk11 (130197517): serine/threonine-protein kinase STK11 [K07298; EC 2.7.11.1]
* rheb (130197545): GTP-binding protein Rheb isoform X1 [K07208]
* insra (130197581): insulin receptor a [K04527; EC 2.7.10.1]
* 130197660: phosphatidylinositol 3-kinase regulatory subunit gamma-like [K02649]
* pik3r2 (130197673): phosphatidylinositol 3-kinase regulatory subunit beta [K02649]
* atp6v1h (130197796): V-type proton ATPase subunit H isoform X1 [K02144]
* eif4e2 (130197903): eukaryotic translation initiation factor 4E type 2 isoform X1 [K03259]
* 130197907: frizzled-8-like [K02375]
* wnt3a (130198028): LOW QUALITY PROTEIN: protein Wnt-3a [K00312]
* 130198080: phosphatidylinositol 4,5-bisphosphate 3-kinase catalytic subunit alpha isoform [K00922; EC 2.7.1.153]
* 130198133: segment polarity protein dishevelled [K02353]
* wnt9a (130198185): protein Wnt-9a [K01064]
* lpin2 (130198632): phosphatidate phosphatase LPIN2 isoform X1 [K15728; EC 3.1.3.4]
* mtor (130198876): serine/threonine-protein kinase mTOR isoform X1 [K07203; EC 2.7.11.1]
* raf1a (130199044): raf-1 proto-oncogene, serine/threonine kinase a isoform X1 [K04366; EC 2.7.11.1]
* 130199147: rho-related GTP-binding protein RhoA-C-like [K04513]
* rhoab (130199269): rho-related GTP-binding protein RhoA-B [K04513]
* 130199368: wingless-type MMTV integration site family, member 2 [K00182]
* 130199381: rho-related GTP-binding protein RhoA-C-like [K04513]
* 130199386: rho-related GTP-binding protein RhoA-D [K04513]
* dvl1a (130199457): segment polarity protein dishevelled homolog DVL-1 isoform X1 [K02353]
* 130199677: tumor necrosis factor receptor superfamily member 1A [K03158]
* wnt10b (130199684): protein Wnt-10b [K01357]
* wnt1 (130199685): protein Wnt-1 [K03209]
* wnt5a (130199750): protein Wnt-5a [K00444]
* 130199753: large neutral amino acids transporter small subunit 1-like [K13780]
* pik3cd (130199948): phosphatidylinositol 4,5-bisphosphate 3-kinase catalytic subunit delta isoform isoform X1 [K00922; EC 2.7.1.153]
* tti1 (130199995): TELO2-interacting protein 1 homolog [K20403]
* wnt7ab (130200015): wingless-type MMTV integration site family, member 7 [K00572]
* 130200048: insulin-like growth factor II isoform X1 [K05459]
* lamtor4 (130200327): ragulator complex protein LAMTOR4 [K20399]
* braf (130200455): serine/threonine-protein kinase B-raf isoform X1 [K04365; EC 2.7.11.1]
* igf1 (130200517): insulin-like growth factor I isoform X1 [K05459]
* wnt5b (130200592): protein Wnt-5b isoform X1 [K00444]
* atp6v1f (130200594): V-type proton ATPase subunit F [K02151]
* 130200628: growth factor receptor-bound protein 10-like isoform X1 [K20064]
* atp6v1e1b (130200641): V-type proton ATPase subunit E 1 [K02150]
* gsk3ba (130200655): glycogen synthase kinase-3 beta isoform X1 [K03083; EC 2.7.11.26]
* wnt16 (130200750): protein Wnt-16 [K01558]
* wnt7ba (130200852): protein Wnt-7b isoform X1 [K00572]
* lrp6 (130200857): LOW QUALITY PROTEIN: low-density lipoprotein receptor-related protein 6 [K03068]
* 130200897: proline-rich protein 5-like [K20411]
* sos2 (130200969): son of sevenless homolog 2 isoform X1 [K03099]
* lamtor3 (130201143): ragulator complex protein LAMTOR3 [K04370]
* rps6ka1 (130201169): ribosomal protein S6 kinase alpha-1 isoform X1 [K04373; EC 2.7.11.1]
* rragcb (130201186): ras-related GTP binding Cb [K16186]
* akt1 (130201245): RAC-alpha serine/threonine-protein kinase isoform X1 [K04456; EC 2.7.11.1]
* eif4eb (130201247): eukaryotic translation initiation factor 4eb [K03259]
* 130201584: 4F2 cell-surface antigen heavy chain-like [K06519]
* rragd (130201598): ras-related GTP-binding protein D [K16186]
* atp6v1c2 (130201734): LOW QUALITY PROTEIN: V-type proton ATPase subunit C 1-B [K02148]
* lpin1b (130202432): phosphatidate phosphatase LPIN1 [K15728; EC 3.1.3.4]
* atp6v1d (130202543): V-type proton ATPase subunit D [K02149]
* sgk1 (130202686): serine/threonine-protein kinase Sgk1 isoform X1 [K13302; EC 2.7.11.1]
* fzd5 (130202863): frizzled-5 [K02375]
* fzd3a (130203081): frizzled-3a isoform X1 [K02329]
* telo2 (130203219): telomere length regulation protein TEL2 homolog [K11137]
* pdpk1b (130203227): 3-phosphoinositide dependent protein kinase 1b isoform X1 [K06276; EC 2.7.11.1]
* wnt10a (130203292): protein Wnt-10a [K01357]
* wnt3 (130203563): proto-oncogene Wnt-3 [K00312]
* ddit4 (130203573): DNA damage-inducible transcript 4 protein [K08270]
* 130203616: inhibitor of nuclear factor kappa-B kinase subunit alpha-like isoform X1 [K04467; EC 2.7.11.10]
* wdr24 (130203876): GATOR complex protein WDR24 [K20408]
* mlst8 (130204042): target of rapamycin complex subunit lst8 [K08266]
* stradb (130204281): STE20-related kinase adapter protein beta [K17532]
* cab39l (130204388): calcium-binding protein 39-like [K08272]
* clip1b (130204928): CAP-Gly domain-containing linker protein 1 [K10421]
* atp6v1g1 (130204965): V-type proton ATPase subunit G 1 [K02152]
* skp2 (130205111): S-phase kinase-associated protein 2 isoform X1 [K03875]
* mapkap1 (130205119): target of rapamycin complex 2 subunit MAPKAP1 [K20410]
* ulk1b (130205147): serine/threonine-protein kinase ULK1 [K21357; EC 2.7.11.1]
* pik3r1 (130205168): phosphatidylinositol 3-kinase regulatory subunit alpha isoform X1 [K02649]
* tsc1b (130205275): TSC complex subunit 1b isoform X1 [K07206]
* prkaa1 (130205448): 5'-AMP-activated protein kinase catalytic subunit alpha-1 [K07198; EC 2.7.11.31]
* 130205599: eukaryotic translation initiation factor 4E binding protein 1 [K07205]
* slc38a9 (130205769): neutral amino acid transporter 9 isoform X1 [K14995]
* fzd8a (130205890): frizzled-8a [K02375]
* rnf152 (130205966): E3 ubiquitin-protein ligase rnf152 [K15705; EC 2.3.2.27]
* rps6ka3b (130206028): ribosomal protein S6 kinase alpha-3 [K04373; EC 2.7.11.1]
* 130206182: phosphatidate phosphatase LPIN2-like isoform X1 [K15728; EC 3.1.3.4]
* fzd1 (130206439): frizzled-1 [K02432]
* atp6v1ab (130206459): V-type proton ATPase catalytic subunit A [K02145; EC 7.1.2.2]
* seh1l (130206711): nucleoporin SEH1 isoform X1 [K14299]
* akt3a (130206752): RAC-gamma serine/threonine-protein kinase isoform X1 [K04456; EC 2.7.11.1]
* eif4e1c (130206885): eukaryotic translation initiation factor 4E family member 1c isoform X1 [K03259]
* atp6v1b2a (130206948): V-type proton ATPase subunit B, kidney isoform [K02147]
* ptena (130207033): phosphatase and tensin homolog A isoform X1 [K01110; EC 3.1.3.16, 3.1.3.48, 3.1.3.67]
* wnt8b (130207171): protein Wnt-8b [K00714]
* 130207579: frizzled-7-A-like [K02432]
* 130207612: inhibitor of nuclear factor kappa-B kinase subunit alpha-like isoform X1 [K04467; EC 2.7.11.10]
* wnt6b (130207725): protein Wnt-6 [K00445]
* rhoca (130207902): ras homolog family member Ca [K04513]
* nprl2 (130207953): GATOR complex protein NPRL2 [K20405]
* 130208155: rho-related GTP-binding protein RhoA-B [K04513]
* rhebl1 (130208218): ras homolog, mTORC1 binding like 1 [K07208]
* 130208337: phosphatidate phosphatase LPIN3-like isoform X1 [K15728; EC 3.1.3.4]
* 130208362: translation initiation factor 4B [K03258]
* wnt7aa (130208406): wingless-type MMTV integration site family, member 7Aa [K00572]
* wnt4 (130208880): protein Wnt-4a [K00408]
* 130208911: wingless-type MMTV integration site family, member 2 [K00182]
* sec13 (130208937): protein SEC13 homolog [K14004]
* si:dkeyp-97e7.9 (130208955): DEP domain-containing mTOR-interacting protein [K20402]
* rps6kal (130209235): ribosomal protein S6 kinase alpha-6 isoform X1 [K04373; EC 2.7.11.1]
* 130209855: translation initiation factor 4E [K03259]
* cab39l1 (130209969): calcium binding protein 39, like 1 [K08272]
* 130210086: wingless-type MMTV integration site family, member 8 [K00714]
* 130210110: wingless-type MMTV integration site family, member 8 [K00714]
* rps6kb1b (130210344): ribosomal protein S6 kinase beta-1 isoform X1 [K04688; EC 2.7.11.1]
* ulk2 (130210379): serine/threonine-protein kinase ULK2 [K08269; EC 2.7.11.1]
* pik3cb (130210442): phosphatidylinositol 4,5-bisphosphate 3-kinase catalytic subunit beta isoform isoform X1 [K00922; EC 2.7.1.153]
* akt2 (130210496): RAC-beta serine/threonine-protein kinase [K04456; EC 2.7.11.1]
* fzd9b (130210566): frizzled-9b [K02842]
* 130210815: RAC-beta serine/threonine-protein kinase-like [K04456; EC 2.7.11.1]
* cab39 (130211058): calcium-binding protein 39 [K08272]
* fzd4 (130211097): frizzled-4 [K02354]
* si:dkey-202g17.3 (130211115): 4F2 cell-surface antigen heavy chain [K06519]
* lamtor1 (130211384): ragulator complex protein LAMTOR1 [K20397]
* slc3a2a (130211689): solute carrier family 3 member 2a [K06519]
* dvl2 (130211774): segment polarity protein dishevelled homolog DVL-2 [K02353]
* 130212043: phosphatidylinositol 4,5-bisphosphate 3-kinase catalytic subunit alpha isoform-like isoform X1 [K00922; EC 2.7.1.153]
* wnt11 (130212080): protein Wnt-11 [K01384]
* si:ch73-335l21.1 (130212275): insulin receptor substrate 1-B [K16172]
* rraga (130212375): ras-related GTP-binding protein A [K16185]
* 130212551: growth factor receptor-bound protein 10-like isoform X1 [K20064]
* flcn (130212589): folliculin isoform X1 [K09594]
* 130212645: frizzled-6-like [K02376]
* 130212676: insulin-like growth factor I [K05459]
* rragca (130212756): ras-related GTP binding Ca [K16186]
* lamtor2 (130212868): ragulator complex protein LAMTOR2 [K20398]
* mios (130212908): LOW QUALITY PROTEIN: GATOR complex protein MIOS [K20407]
* deptor (130212947): DEP domain-containing mTOR-interacting protein isoform X1 [K20402]
* fnip1 (130212990): LOW QUALITY PROTEIN: folliculin-interacting protein 1 [K20400]
* prkcg (130213123): protein kinase C gamma type isoform X1 [K19663; EC 2.7.11.13]
* 130213272: LOW QUALITY PROTEIN: insulin-like growth factor I, juvenile form [K05459]
* 130213274: insulin-like growth factor I [K05459]
* 130213275: LOW QUALITY PROTEIN: insulin-like growth factor I [K05459]
* 130213282: insulin-like growth factor I [K05459]
* tnfrsf1a (130213463): tumor necrosis factor receptor superfamily member 1A [K03158]
* wnt4b (130213472): wingless-type MMTV integration site family, member 4b [K00408]

Compounds on the reference map, across all species:
AMP; L-Arginine; L-Leucine; Phosphatidylinositol-3,4,5-trisphosphate

Related pathways:
* Glycerolipid metabolism; MAPK signaling pathway; Autophagy - animal; Regulation of actin cytoskeleton; Insulin signaling pathway
